SEC24B: predicted functional interactions
Reactome functional interaction network. Organism: Homo sapiens.

SEC24B has a predicted functional interaction (classifier score) with ARFGAP2 (0.89), ARFRP1 (0.93), BET1 (0.93), ERGIC2 (0.89), PDCD6 (0.89), RAB11A (0.89), RAB3B (0.89), RAB5A (0.89), RAB5C (0.89), RAB7A (0.92), RAB9A (0.89), SAR1A (0.92), SEC23B (0.98), SEC31B (0.88), STX4 (0.89), STX6 (0.89), STX7 (0.89), TRAPPC11 (0.91), TRAPPC2 (0.89), XPO1 (0.89), YIPF5 (0.89).